AGORA2 Cutibacterium acnes PA 30 2 L1: Pyrimidine catabolism
Organism: Cutibacterium acnes PA 30 2 L1
11 reactions and 7 genes.

- dCMP + H2O + H+ <=> dUMP + Ammonium in the cytosol. DCMP Deaminase (EC 3.5.4.12), encoded by Cutibacterium_acnes_PA_30_2_L1__.RAST.CDS.2053. Rhea 22927; KEGG R01663; MetaNetX MNXR97185.
- dUMP + H2O => Deoxyuridine + phosphate in the cytosol. 5-Nucleotidase (dUMP) (EC 3.1.3.5, 3.1.3.89), encoded by Cutibacterium_acnes_PA_30_2_L1__.RAST.CDS.2190 or Cutibacterium_acnes_PA_30_2_L1__.RAST.CDS.2189. Rhea 29358; KEGG R02102; MetaNetX MNXR102028.
- dUTP + H2O => dUMP + H+ + Diphosphate in the cytosol. DUTP Diphosphatase (EC 3.6.1.-, 3.6.1.23, 3.6.1.9), encoded by Cutibacterium_acnes_PA_30_2_L1__.RAST.CDS.1106. Rhea 10251; KEGG R02100; MetaNetX MNXR97822.
- dCMP + H2O => Deoxycytidine + phosphate in the cytosol. 5-Nucleotidase (dCMP) (EC 3.1.3.5, 3.1.3.89), encoded by Cutibacterium_acnes_PA_30_2_L1__.RAST.CDS.2190 or Cutibacterium_acnes_PA_30_2_L1__.RAST.CDS.2189. Rhea 29366; KEGG R01664; MetaNetX MNXR102033.
- Deoxycytidine + H2O + H+ => Deoxyuridine + Ammonium in the cytosol. Deoxycytidine Deaminase (EC 3.5.4.5), encoded by Cutibacterium_acnes_PA_30_2_L1__.RAST.CDS.1829. Rhea 13436; KEGG R02485; MetaNetX MNXR97207.
- CMP + H2O => Cytidine + phosphate in the cytosol. 5-Nucleotidase (CMP) (EC 3.1.3.5, 3.1.3.91), encoded by Cutibacterium_acnes_PA_30_2_L1__.RAST.CDS.2189 or Cutibacterium_acnes_PA_30_2_L1__.RAST.CDS.2190. Rhea 29370; KEGG R00511; MetaNetX MNXR102034.
- Cytidine + H2O + H+ => Ammonium + Uridine in the cytosol. Cytidine Deaminase (EC 3.5.4.5), encoded by Cutibacterium_acnes_PA_30_2_L1__.RAST.CDS.1829. Rhea 16072; KEGG R01878; MetaNetX MNXR97039.
- dTMP + H2O => phosphate + Thymidine in the cytosol. 5-Nucleotidase (dTMP) (EC 3.1.3.35, 3.1.3.5, 3.1.3.89), encoded by Cutibacterium_acnes_PA_30_2_L1__.RAST.CDS.2189 or Cutibacterium_acnes_PA_30_2_L1__.RAST.CDS.2190. Rhea 11083; KEGG R01569; MetaNetX MNXR102035.
- phosphate + Thymidine <=> 2-Deoxy-D-ribose 1-phosphate + Thymine in the cytosol. Thymidine Phosphorylase (EC 2.4.2.2, 2.4.2.4), encoded by Cutibacterium_acnes_PA_30_2_L1__.RAST.CDS.1440. KEGG R01570; MetaNetX MNXR104887.
- H2O + P1,P4-Bis(5-uridyl) tetraphosphate; UppppU <=> 2 H+ + UMP + UTP in the cytosol. P1,P4-Bis(5-nucleosyl)-tetraphosphate nucleotidohydrolase (EC 3.6.1.17), encoded by Cutibacterium_acnes_PA_30_2_L1__.RAST.CDS.1448. MetaNetX MNXR73713.
- H2O + UMP => phosphate + Uridine in the cytosol. 5-Nucleotidase (UMP) (EC 3.1.3.5), encoded by Cutibacterium_acnes_PA_30_2_L1__.RAST.CDS.2190 or Cutibacterium_acnes_PA_30_2_L1__.RAST.CDS.2189. Rhea 29362; KEGG R00963; MetaNetX MNXR102032.